Pathway: Selenocompound metabolism - Phaeoacremonium minimum
KEGG pathway tmn00450
Organism: Phaeoacremonium minimum (Eukaryotes > Fungi > Ascomycetes > Sordariomycetes)
Derived from the reference map by orthology, which does not show that the pathway is active here.
Class: Metabolism > Metabolism of other amino acids

[Reactions]
* Selenate => Adenylyl selenate. ATP + Selenate <=> Diphosphate + Adenylyl selenate (R04929, EC 2.7.7.4). Catalysed by sulfate adenylyltransferase: UCRPA7_5496.
* Se-Methyl-L-selenocysteine => Methaneselenol. Se-Methyl-L-selenocysteine + H2O <=> Pyruvate + Ammonia + Methaneselenol (R09366, EC 4.4.1.1). Catalysed by cystathionine gamma-lyase: UCRPA7_1083.
* L-Selenocysteine => L-Selenocystathionine. O-Phosphorylhomoserine + L-Selenocysteine <=> L-Selenocystathionine + Orthophosphate (R04944, EC 2.5.1.48). Catalysed by cystathionine gamma-synthase: UCRPA7_1229, UCRPA7_1958.
* L-Selenocystathionine => Selenohomocysteine. L-Selenocystathionine + H2O <=> Selenohomocysteine + Ammonia + Pyruvate (R04941, EC 4.4.1.13). Catalysed by cysteine-S-conjugate beta-lyase: UCRPA7_2971.
* Selenohomocysteine => L-Selenomethionine. Selenohomocysteine + 5-Methyltetrahydropteroyltri-L-glutamate <=> L-Selenomethionine + Tetrahydropteroyltri-L-glutamate (R09365, EC 2.1.1.14). Catalysed by 5-methyltetrahydropteroyltriglutamate--homocysteine methyltransferase: UCRPA7_5152.
* L-Selenomethionine => Methaneselenol. L-Selenomethionine + H2O <=> Methaneselenol + Ammonia + 2-Oxobutanoate (R04770, EC 4.4.1.1). Catalysed by cystathionine gamma-lyase: UCRPA7_1083.
* L-Selenomethionine => Selenomethionyl-tRNA(Met). ATP + L-Selenomethionine + tRNA(Met) <=> AMP + Diphosphate + Selenomethionyl-tRNA(Met) (R04773, EC 6.1.1.10). Catalysed by methionyl-tRNA synthetase: UCRPA7_3084, UCRPA7_6954.
* L-Selenocysteine => L-Selenocystathionine. O-Succinyl-L-homoserine + L-Selenocysteine <=> L-Selenocystathionine + Succinate (R04946, EC 2.5.1.48). Catalysed by cystathionine gamma-synthase: UCRPA7_1229, UCRPA7_1958.
* Selenite => Hydrogen selenide. Hydrogen selenide + 3 NADP+ + 3 H2O <=> Selenite + 3 NADPH + 5 H+ (R03596, EC 1.8.1.9). Catalysed by thioredoxin reductase (NADPH): UCRPA7_6138.
* Methylselenic acid => Methaneselenol. 2 NADPH + 2 H+ + Methylselenic acid <=> 2 NADP+ + 2 H2O + Methaneselenol (R09372, EC 1.8.1.9). Catalysed by thioredoxin reductase (NADPH): UCRPA7_6138.
